Serine biosynthesis in Gilliamella apicola wkB1

Genome GCF_000599985.1 (Gammaproteobacteria); 4 of 4 orthologous groups present.

- SerA, Phosphoglycerate dehydrogenase (COG0111; EC 1.1.1.95): GAPWK_RS01600 (WP_025314548.1, 413 aa), GAPWK_RS13350 (WP_025316715.1, 351 aa)
- SerC, Phosphoserine aminotransferase (COG1932; EC 2.6.1.52): GAPWK_RS06905 (WP_025315523.1, 361 aa)
- SerB, Phosphoserine phosphatase (COG0560; EC 3.1.3.3): GAPWK_RS12590 (WP_025316576.1, 324 aa)
- GlyA, Glycine/serine hydroxymethyltransferase (COG0112; EC 2.1.2.1): GAPWK_RS10555 (WP_025316194.1, 418 aa)
